Organism: Luteimonas gilva. Proteins placed by automatic annotation (unreviewed entries).

Sub-pathway: L-serine from 3-phospho-D-glycerate
Step 1 of 3: phosphoglycerate dehydrogenase (EC 1.1.1.95); 2-oxoglutarate reductase (EC 1.1.1.399). Genes: FCE95_06555 (A0A4U5K028)
  (2R)-3-phosphoglycerate + NAD(+) = 3-phosphooxypyruvate + NADH + H(+) [RHEA:12641]
  (R)-2-hydroxyglutarate + NAD(+) = 2-oxoglutarate + NADH + H(+) [RHEA:49612]
Step 2 of 3: phosphoserine transaminase (EC 2.6.1.52). Genes: serC (FCE95_03505, A0A4U5JWB6)
  O-phospho-L-serine + 2-oxoglutarate = 3-phosphooxypyruvate + L-glutamate [RHEA:14329]
  4-(phosphooxy)-L-threonine + 2-oxoglutarate = (R)-3-hydroxy-2-oxo-4-phosphooxybutanoate + L-glutamate [RHEA:16573]

Pathway: L-serine biosynthesis (amino-acid biosynthesis) in Luteimonas gilva.
